Valine, leucine and isoleucine degradation - Streptomyces okerensis
KEGG pathway soke00280
Organism: Streptomyces okerensis (Prokaryotes > Bacteria > Actinomycetota > Streptomyces)
Genes are placed on KEGG's reference pathway by orthology. The organism may not use every step.
Only part of this genome's gene assignments is listed here.
Class: Metabolism > Amino acid metabolism

## Reactions
  L-Leucine <=> 4-Methyl-2-oxopentanoate. L-Leucine + 2-Oxoglutarate <=> 4-Methyl-2-oxopentanoate + L-Glutamate (R01090, EC 2.6.1.42). Catalysed by branched-chain amino acid aminotransferase: ACE1N8_06180.
  4-Methyl-2-oxopentanoate + Thiamin diphosphate => 3-Methyl-1-hydroxybutyl-ThPP. 4-Methyl-2-oxopentanoate + Thiamin diphosphate <=> 3-Methyl-1-hydroxybutyl-ThPP + CO2 (R07601, EC 1.2.4.4). Catalysed by 2-oxoisovalerate dehydrogenase E1 component subunit alpha: pdhA (ACE1N8_17765), pdhA (ACE1N8_17840).
  3-Methyl-1-hydroxybutyl-ThPP + Enzyme N6-(lipoyl)lysine <=> [Dihydrolipoyllysine-residue (2-methylpropanoyl)transferase] S-(3-methylbutanoyl)dihydrolipoyllysine + Thiamin diphosphate (R07602, EC 1.2.4.4). Catalysed by 2-oxoisovalerate dehydrogenase E1 component subunit alpha: pdhA.
  Enzyme N6-(dihydrolipoyl)lysine => Enzyme N6-(lipoyl)lysine. Enzyme N6-(dihydrolipoyl)lysine + NAD+ <=> Enzyme N6-(lipoyl)lysine + NADH + H+ (R07618, EC 1.8.1.4). Catalysed by dihydrolipoyl dehydrogenase: lpdA (ACE1N8_09585).
  3-Methyl-2-oxobutanoic acid + Thiamin diphosphate => 2-Methyl-1-hydroxypropyl-ThPP. 3-Methyl-2-oxobutanoic acid + Thiamin diphosphate <=> 2-Methyl-1-hydroxypropyl-ThPP + CO2 (R07599, EC 1.2.4.4). Catalysed by 2-oxoisovalerate dehydrogenase E1 component subunit alpha: pdhA.
  2-Methyl-1-hydroxypropyl-ThPP + Enzyme N6-(lipoyl)lysine <=> [Dihydrolipoyllysine-residue (2-methylpropanoyl)transferase] S-(2-methylpropanoyl)dihydrolipoyllysine + Thiamin diphosphate (R07600, EC 1.2.4.4). Catalysed by 2-oxoisovalerate dehydrogenase E1 component subunit alpha: pdhA.
  (S)-3-Methyl-2-oxopentanoic acid + Thiamin diphosphate => 2-Methyl-1-hydroxybutyl-ThPP. (S)-3-Methyl-2-oxopentanoic acid + Thiamin diphosphate <=> 2-Methyl-1-hydroxybutyl-ThPP + CO2 (R07603, EC 1.2.4.4). Catalysed by 2-oxoisovalerate dehydrogenase E1 component subunit alpha: pdhA.
  Enzyme N6-(lipoyl)lysine + 2-Methyl-1-hydroxybutyl-ThPP => [Dihydrolipoyllysine-residue (2-methylpropanoyl)transferase] S-(2-methylbutanoyl)dihydrolipoyllysine + Thiamin diphosphate. 2-Methyl-1-hydroxybutyl-ThPP + Enzyme N6-(lipoyl)lysine <=> [Dihydrolipoyllysine-residue (2-methylpropanoyl)transferase] S-(2-methylbutanoyl)dihydrolipoyllysine + Thiamin diphosphate (R07604, EC 1.2.4.4). Catalysed by 2-oxoisovalerate dehydrogenase E1 component subunit alpha: pdhA.
  Acetyl-CoA <=> Acetoacetyl-CoA. 2 Acetyl-CoA <=> CoA + Acetoacetyl-CoA (R00238, EC 2.3.1.9). Catalysed by acetyl-CoA C-acetyltransferase: ACE1N8_20125.
  (S)-Methylmalonate semialdehyde => Methylmalonate. (S)-Methylmalonate semialdehyde + NAD+ + H2O <=> Methylmalonate + NADH + H+ (R03869, EC 1.2.1.3). Catalysed by aldehyde dehydrogenase (NAD+): ACE1N8_07030, ACE1N8_19260.
  L-Valine <=> 3-Methyl-2-oxobutanoic acid. L-Valine + 2-Oxoglutarate <=> 3-Methyl-2-oxobutanoic acid + L-Glutamate (R01214, EC 2.6.1.42). Catalysed by branched-chain amino acid aminotransferase: ACE1N8_06180.
  2-Methyl-3-oxopropanoate => Propanoyl-CoA. 2-Methyl-3-oxopropanoate + CoA + NAD+ <=> Propanoyl-CoA + CO2 + NADH + H+ (R00922, EC 1.2.1.27). Catalysed by malonate-semialdehyde dehydrogenase (acetylating) / methylmalonate-semialdehyde dehydrogenase: mmsA (ACE1N8_12560).
  L-Isoleucine <=> (S)-3-Methyl-2-oxopentanoic acid. L-Isoleucine + 2-Oxoglutarate <=> (S)-3-Methyl-2-oxopentanoic acid + L-Glutamate (R02199, EC 2.6.1.42). Catalysed by branched-chain amino acid aminotransferase: ACE1N8_06180.
  L-3-Aminoisobutanoate <=> (S)-Methylmalonate semialdehyde. L-3-Aminoisobutanoate + 2-Oxoglutarate <=> (S)-Methylmalonate semialdehyde + L-Glutamate (R04188, EC 2.6.1.22). Catalysed by 4-aminobutyrate aminotransferase / (S)-3-amino-2-methylpropionate transaminase / 5-aminovalerate transaminase: gabT (ACE1N8_26150).
